A KEGG organism pathway
Organism: Momordica charantia (bitter melon) (Eukaryotes > Plants > Eudicots > Cucumber family)
Genes are placed on KEGG's reference pathway by orthology. The organism may not use every step.

Reaction sequence 1
(1) GTP => 2,5-Diamino-6-(5-phospho-D-ribosylamino)pyrimidin-4(3H)-one. GTP + 4 H2O <=> Formate + 2,5-Diamino-6-(5-phospho-D-ribosylamino)pyrimidin-4(3H)-one + 2 Orthophosphate (R00425, EC 3.5.4.25). Catalysed by 3,4-dihydroxy 2-butanone 4-phosphate synthase / GTP cyclohydrolase II: 111011529, 111011578, 111024475, 111025642.
(2) 2,5-Diamino-6-(5-phospho-D-ribosylamino)pyrimidin-4(3H)-one => 5-Amino-6-(5'-phosphoribosylamino)uracil. 2,5-Diamino-6-(5-phospho-D-ribosylamino)pyrimidin-4(3H)-one + H2O <=> 5-Amino-6-(5'-phosphoribosylamino)uracil + Ammonia (R03459, EC 3.5.4.26). Catalysed by diaminohydroxyphosphoribosylaminopyrimidine deaminase / 5-amino-6-(5-phosphoribosylamino)uracil reductase: 111018262, 111018288, 111023071.
(3) 5-Amino-6-(5'-phosphoribosylamino)uracil => 5-Amino-6-(5'-phospho-D-ribitylamino)uracil. 5-Amino-6-(5'-phospho-D-ribitylamino)uracil + NADP+ <=> 5-Amino-6-(5'-phosphoribosylamino)uracil + NADPH + H+ (R03458, EC 1.1.1.193). Catalysed by diaminohydroxyphosphoribosylaminopyrimidine deaminase / 5-amino-6-(5-phosphoribosylamino)uracil reductase: 111018262, 111018288, 111023071.
(4) 5-Amino-6-(5'-phospho-D-ribitylamino)uracil => 5-Amino-6-(1-D-ribitylamino)uracil. 5-Amino-6-(5'-phospho-D-ribitylamino)uracil + H2O <=> 5-Amino-6-(1-D-ribitylamino)uracil + Orthophosphate (R07280, EC 3.1.3.104). Catalysed by FMN hydrolase / 5-amino-6-(5-phospho-D-ribitylamino)uracil phosphatase: FHY1 (111018243); 5-amino-6-(5-phospho-D-ribitylamino)uracil phosphatase: 111008094.
(5) New starting compound: D-Ribulose 5-phosphate => L-3,4-Dihydroxybutan-2-one 4-phosphate. D-Ribulose 5-phosphate <=> L-3,4-Dihydroxybutan-2-one 4-phosphate + Formate (R07281, EC 4.1.99.12). Catalysed by 3,4-dihydroxy 2-butanone 4-phosphate synthase / GTP cyclohydrolase II: 111011529, 111011578, 111024475, 111025642.
(6) 5-Amino-6-(1-D-ribitylamino)uracil + L-3,4-Dihydroxybutan-2-one 4-phosphate => 6,7-Dimethyl-8-(D-ribityl)lumazine. 5-Amino-6-(1-D-ribitylamino)uracil + L-3,4-Dihydroxybutan-2-one 4-phosphate <=> 6,7-Dimethyl-8-(D-ribityl)lumazine + 2 H2O + Orthophosphate (R04457, EC 2.5.1.78). Catalysed by 6,7-dimethyl-8-ribityllumazine synthase: COS1 (111005179).
(7) 6,7-Dimethyl-8-(D-ribityl)lumazine => Riboflavin. 2 6,7-Dimethyl-8-(D-ribityl)lumazine <=> Riboflavin + 5-Amino-6-(1-D-ribitylamino)uracil (R00066, EC 2.5.1.9). Catalysed by riboflavin synthase: 111011273.
(8) Riboflavin => FMN. ATP + Riboflavin <=> ADP + FMN (R00549, EC 2.7.1.26). Catalysed by riboflavin kinase / FMN hydrolase: FMN/FHY (111010948), 111016659.
(9) FMN => FAD. ATP + FMN <=> Diphosphate + FAD (R00161, EC 2.7.7.2). Catalysed by FAD synthetase: 111010190.

Further reactions
FMN => Riboflavin. FMN + H2O <=> Riboflavin + Orthophosphate (R00548, EC 3.1.3.102, 3.1.3.2). Catalysed by tartrate-resistant acid phosphatase type 5: PAP3 (111015567); FMN hydrolase / 5-amino-6-(5-phospho-D-ribitylamino)uracil phosphatase: FHY1; riboflavin kinase / FMN hydrolase: FMN/FHY, 111016659.
FAD => FMN. FAD + H2O <=> AMP + FMN (R00160, EC 3.6.1.18, 3.6.1.9). Catalysed by ectonucleotide pyrophosphatase/phosphodiesterase family member 1/3: 111021915; ADP-ribose/FAD diphosphatase: NUDX23 (111024856).
Prenol => Dimethylallyl phosphate. Prenol + ATP <=> Dimethylallyl phosphate + ADP (R12897, EC 2.7.1.-). Catalysed by hydroxyethylthiazole kinase: 111024581.

This pathway is Riboflavin metabolism - Momordica charantia (bitter melon).
KEGG pathway mcha00740
Class: Metabolism > Metabolism of cofactors and vitamins

Modules complete in this genome
Riboflavin biosynthesis, plants and bacteria, GTP => riboflavin/FMN/FAD (M00125)
